Mitosis

Organism: Chara braunii
Source: Plant Reactome R-CBA-9640713; GO: mitotic cell cycle (GO:0000278)

Inferred computationally, by protein orthology, from the curated rice pathway; names of forms and residue numbers follow that pathway's proteins.

Part of: Cell cycle
Sub-pathways:
- G1 phase (followed by: G1/S transition)
- G1/S transition (followed by: S phase)
- S phase

Members (sub-pathways included) (30): CBR_g10818, CBR_g10932, CBR_g12702, CBR_g17098, CBR_g23266, CBR_g23403, CBR_g29296, CBR_g29551, CBR_g29959, CBR_g31434, CBR_g34308, CBR_g36402, CBR_g37700, CBR_g37868, CBR_g38777, CBR_g38906, CBR_g39652, CBR_g40148, CBR_g40405, CBR_g40817, CBR_g45434, CBR_g45479, CBR_g45825, CBR_g49870, CBR_g49986, CBR_g54574, CBR_g6665, CBR_g8027, CBR_g83733, CBR_g8395